A KEGG organism pathway
Organism: Burkholderia multivorans ATCC 17616 (Tohoku) (Prokaryotes > Bacteria > Betaproteobacteria > Burkholderia)
Derived from the reference map by orthology, which does not show that the pathway is active here.

Reaction sequence 1 (genes listed for only part of it):
(1) L-Glutamate => 4-Aminobutanoate. Reaction R00261. No gene is listed for this step.
(2) 4-Aminobutanoate <=> Succinate semialdehyde. 4-Aminobutanoate + 2-Oxoglutarate <=> Succinate semialdehyde + L-Glutamate (R01648, EC 2.6.1.19). Catalysed by 4-aminobutyrate aminotransferase: gabT (BMULJ_05162).
(3) Succinate semialdehyde => Succinate. Succinate semialdehyde + NAD+ + H2O <=> Succinate + NADH + H+ (R00713, EC 1.2.1.16). Catalysed by succinate-semialdehyde dehydrogenase / glutarate-semialdehyde dehydrogenase: gabD (BMULJ_05506), gabD (BMULJ_04291), gabD (BMULJ_05163). Alternatively: Succinate semialdehyde + NADP+ + H2O <=> Succinate + NADPH + H+ (R00714, EC 1.2.1.16, 1.2.1.79). Catalysed by succinate-semialdehyde dehydrogenase / glutarate-semialdehyde dehydrogenase: gabD.

Further reactions:
* L-Glutamate <=> Ammonia + 2-Oxoglutarate. L-Glutamate + NAD+ + H2O <=> 2-Oxoglutarate + Ammonia + NADH + H+ (R00243, EC 1.4.1.2, 1.4.1.3). Catalysed by glutamate dehydrogenase (NAD(P)+): BMULJ_00522; glutamate dehydrogenase: BMULJ_04494.
* L-Glutamate <=> Ammonia + 2-Oxoglutarate. L-Glutamate + NADP+ + H2O <=> 2-Oxoglutarate + Ammonia + NADPH + H+ (R00248, EC 1.4.1.13, 1.4.1.3). Catalysed by glutamate dehydrogenase (NAD(P)+): BMULJ_00522; glutamate synthase (NADPH) large chain: gltS (BMULJ_02949); glutamate synthase (NADPH) small chain: gltD (BMULJ_02948).
* L-Glutamine + 2-Oxoglutarate => L-Glutamate. 2 L-Glutamate + NADP+ <=> L-Glutamine + 2-Oxoglutarate + NADPH + H+ (R00114, EC 1.4.1.13). Catalysed by glutamate synthase (NADPH) large chain: gltS; glutamate synthase (NADPH) small chain: gltD.
* L-Glutamate => L-Glutamine. ATP + L-Glutamate + Ammonia <=> ADP + Orthophosphate + L-Glutamine (R00253, EC 6.3.1.2). Catalysed by glutamine synthetase: glnA (BMULJ_00244), glnA (BMULJ_02133), glnA (BMULJ_02149), glnA (BMULJ_04797).
* L-Glutamine => Ammonia + L-Glutamate. L-Glutamine + H2O <=> L-Glutamate + Ammonia (R00256, EC 3.5.1.2, 6.3.5.5). Catalysed by glutaminase: glsA (BMULJ_04841); carbamoyl-phosphate synthase large subunit: carB (BMULJ_01215); carbamoyl-phosphate synthase small subunit: carA (BMULJ_01213).
* L-Glutamine => Carbamoyl phosphate. 2 ATP + L-Glutamine + HCO3- + H2O <=> 2 ADP + Orthophosphate + L-Glutamate + Carbamoyl phosphate (R00575, EC 6.3.5.5). Catalysed by carbamoyl-phosphate synthase large subunit: carB; carbamoyl-phosphate synthase small subunit: carA.
* L-Glutamine => D-Glucosamine 6-phosphate. L-Glutamine + D-Fructose 6-phosphate <=> L-Glutamate + D-Glucosamine 6-phosphate (R00768, EC 2.6.1.16). Catalysed by glutamine---fructose-6-phosphate transaminase (isomerizing): glmS (BMULJ_00256), BMULJ_02776, glmS (BMULJ_00733), glmS (BMULJ_03348), glmS (BMULJ_04024).
* L-Glutamine => 5-Phosphoribosylamine. 5-Phosphoribosylamine + Diphosphate + L-Glutamate <=> L-Glutamine + 5-Phospho-alpha-D-ribose 1-diphosphate + H2O (R01072, EC 2.4.2.14). Catalysed by amidophosphoribosyltransferase: purF (BMULJ_03896).
* (S)-1-Pyrroline-5-carboxylate <=> L-Glutamate. (S)-1-Pyrroline-5-carboxylate + NAD+ + 2 H2O <=> L-Glutamate + NADH + H+ (R00707, EC 1.2.1.88). Catalysed by RHH-type transcriptional regulator, proline utilization regulon repressor / proline dehydrogenase / delta 1-pyrroline-5-carboxylate dehydrogenase: putA (BMULJ_03152).
* (S)-1-Pyrroline-5-carboxylate <=> L-Glutamate. (S)-1-Pyrroline-5-carboxylate + NADP+ + 2 H2O <=> L-Glutamate + NADPH + H+ (R00708, EC 1.2.1.88). Catalysed by RHH-type transcriptional regulator, proline utilization regulon repressor / proline dehydrogenase / delta 1-pyrroline-5-carboxylate dehydrogenase: putA.
* L-Alanine <=> Pyruvate. L-Alanine + 2-Oxoglutarate <=> Pyruvate + L-Glutamate (R00258, EC 2.6.1.2). Catalysed by alanine-synthesizing transaminase: aspB (BMULJ_01825).
* Pyruvate => L-Alanine. L-Alanine + NAD+ + H2O <=> Pyruvate + Ammonia + NADH + H+ (R00396, EC 1.4.1.1). Catalysed by alanine dehydrogenase: ald (BMULJ_04122).
* L-Aspartate => Oxaloacetate. L-Aspartate + H2O + Oxygen <=> Oxaloacetate + Ammonia + Hydrogen peroxide (R00357, EC 1.4.3.16). Catalysed by L-aspartate oxidase: nadB (BMULJ_02469).
* L-Asparagine => L-Aspartate. L-Asparagine + H2O <=> L-Aspartate + Ammonia (R00485, EC 3.5.1.1). Catalysed by L-asparaginase: ansA (BMULJ_01851); L-asparaginase / beta-aspartyl-peptidase: ansA (BMULJ_04081).
* L-Aspartate <=> L-Asparagine. ATP + L-Aspartate + L-Glutamine + H2O <=> AMP + Diphosphate + L-Asparagine + L-Glutamate (R00578, EC 6.3.5.4). Catalysed by asparagine synthase (glutamine-hydrolysing): asnB (BMULJ_04765).
* L-Aspartate => N6-(1,2-Dicarboxyethyl)-AMP. GTP + IMP + L-Aspartate <=> GDP + Orthophosphate + N6-(1,2-Dicarboxyethyl)-AMP (R01135, EC 6.3.4.4). Catalysed by adenylosuccinate synthase: purA (BMULJ_05365), purA (BMULJ_01769).
* N6-(1,2-Dicarboxyethyl)-AMP => Fumarate. N6-(1,2-Dicarboxyethyl)-AMP <=> Fumarate + AMP (R01083, EC 4.3.2.2). Catalysed by adenylosuccinate lyase: purB (BMULJ_00520).
* L-Aspartate => N-Carbamoyl-L-aspartate. Carbamoyl phosphate + L-Aspartate <=> Orthophosphate + N-Carbamoyl-L-aspartate (R01397, EC 2.1.3.2). Catalysed by aspartate carbamoyltransferase catalytic subunit: pyrB (BMULJ_00717), pyrB (BMULJ_04720).
* L-Aspartate => N-(L-Arginino)succinate. ATP + L-Citrulline + L-Aspartate <=> AMP + Diphosphate + N-(L-Arginino)succinate (R01954, EC 6.3.4.5). Catalysed by argininosuccinate synthase: argG (BMULJ_03499).
* N-(L-Arginino)succinate => Fumarate. N-(L-Arginino)succinate <=> Fumarate + L-Arginine (R01086, EC 4.3.2.1). Catalysed by argininosuccinate lyase: argH (BMULJ_02393).

Compounds on the reference map, across all species:
Ammonia; Pyruvate; L-Glutamate; 2-Oxoglutarate; Oxaloacetate; L-Alanine; Succinate; L-Aspartate; L-Glutamine; Fumarate; L-Asparagine; Citrate; Carbamoyl phosphate; Succinate semialdehyde; 4-Aminobutanoate; D-Glucosamine 6-phosphate; D-Aspartate; N-Carbamoyl-L-aspartate; 2-Oxoglutaramate; N-Acetyl-L-aspartate; 2-Oxosuccinamate; 5-Phosphoribosylamine; N-(L-Arginino)succinate; N6-(1,2-Dicarboxyethyl)-AMP; (S)-1-Pyrroline-5-carboxylate; N-Acetylaspartylglutamate; beta-Citryl-L-glutamate; N-Acetylaspartylglutamylglutamate

This pathway is Alanine, aspartate and glutamate metabolism - Burkholderia multivorans ATCC 17616 (Tohoku).
KEGG pathway bmj00250
Class: Metabolism > Amino acid metabolism

Related pathways:
* Glycolysis / Gluconeogenesis; Citrate cycle (TCA cycle); Arginine biosynthesis; Purine metabolism; Pyrimidine metabolism; Glycine, serine and threonine metabolism; Monobactam biosynthesis; Lysine biosynthesis; Arginine and proline metabolism; Histidine metabolism; beta-Alanine metabolism; Cyanoamino acid metabolism; D-Amino acid metabolism; Glutathione metabolism; Amino sugar and nucleotide sugar metabolism; Pyruvate metabolism; Glyoxylate and dicarboxylate metabolism; Butanoate metabolism; C5-Branched dibasic acid metabolism; Nicotinate and nicotinamide metabolism; Pantothenate and CoA biosynthesis; Porphyrin metabolism; Nitrogen metabolism
